MapMan bin: DNA damage response > nucleotide excision repair (NER) > multi-functional TFIIh complex > core module > subunit TFB4
Species: Aegilops tauschii
Database: MapMan bin assignment (PLAZA 5.0)
Identifier: 14.6.3.2.6
Parent bin: DNA damage response > nucleotide excision repair (NER) > multi-functional TFIIh complex > core module

Genes assigned to this bin (1):
- AET6Gv20210300
